EMBL GEMs Bizionia argentinensis JUB59: Pyruvate metabolism
Organism: Bizionia argentinensis JUB59
6 reactions and 4 genes.
The model file names no subsystems; reactions are grouped by the subsystem or pathway that their identifiers have in BiGG, VMH, KEGG or MetaCyc, so a group may be only a fragment of its pathway.

- Acetate + ATP + CoA => Acetyl-CoA + AMP + Diphosphate in the cytosol. Acetyl-CoA synthetase (EC 6.2.1.1), encoded by WP_008639350.1.
- Acetate + Succinyl-CoA <=> Acetyl-CoA + Succinate in the cytosol. Succinyl-CoA:acetate CoA transferase (EC 2.8.3.18), encoded by WP_008634269.1.
- Acetol + H+ + NADPH => (S)-Propane-1,2-diol + NADP+ in the cytosol. Aldose reductase (acetol), no gene assigned.
- L-Lactate <=> D-Lactate in the cytosol. Lactate racemase (EC 5.1.2.1), no gene assigned.
- Acetaldehyde + H+ + NADH => Ethanol + NAD+ in the cytosol. Alcohol dehydrogenase  reverse rxn  acetaldehyde   ethanol (EC 1.1.1.71), encoded by WP_008634203.1 or WP_008639883.1.
- Ethanol + NAD+ <=> Acetaldehyde + H+ + NADH in the cytosol. Alcohol dehydrogenase (ethanol) (EC 1.1.1.71), encoded by WP_008634203.1 or WP_008639883.1.

Genes: WP_008639350.1, WP_008634203.1, WP_008639883.1, WP_008634269.1